MapMan bin: Protein homeostasis > proteolysis > metallopeptidase activities > aminopeptidase activities > M17-class leucyl aminopeptidase (LAP)
Species: Glycine max
Database: MapMan bin assignment (MapMan store resource 533)
Identifier: 19.4.5.6.1
Parent bin: Protein homeostasis > proteolysis > metallopeptidase activities > aminopeptidase activities

Genes assigned to this bin (4):
- LOC102659388 (leucine aminopeptidase 2, chloroplastic)
- LOC100787686 (leucine aminopeptidase 1)
- LOC100808230 (leucine aminopeptidase 1)
- LOC100797187 (leucine aminopeptidase 1)
